A KEGG organism pathway
Organism: Eshraghiella crossota (Prokaryotes > Bacteria > Clostridia > Eshraghiella)
Projected from a reference pathway through KEGG orthologs, so not all of it need apply to this organism.

## Reaction sequence 1
Step 1: D-Glucose 1-phosphate => dTDP-glucose. dTTP + D-Glucose 1-phosphate <=> Diphosphate + dTDP-glucose (R02328, EC 2.7.7.24). Catalysed by glucose-1-phosphate thymidylyltransferase: rfbA (NQ527_03900).
Step 2: dTDP-glucose => dTDP-4-oxo-6-deoxy-D-glucose. dTDP-glucose <=> dTDP-4-oxo-6-deoxy-D-glucose + H2O (R06513, EC 4.2.1.46). Catalysed by dTDP-glucose 4,6-dehydratase: rfbB (NQ527_03895).
Step 3: dTDP-4-oxo-6-deoxy-D-glucose <=> dTDP-4-dehydro-beta-L-rhamnose (R06514, EC 5.1.3.13). Catalysed by dTDP-4-dehydrorhamnose 3,5-epimerase: rfbC (NQ527_03905), NQ527_11235.
Step 4: dTDP-4-dehydro-beta-L-rhamnose => dTDP-L-rhamnose. dTDP-L-rhamnose + NADP+ <=> dTDP-4-dehydro-beta-L-rhamnose + NADPH + H+ (R02777, EC 1.1.1.133). Catalysed by dTDP-4-dehydrorhamnose reductase: rfbD (NQ527_11800).

## Further reactions
* UDP-glucose => UDP-glucuronate. UDP-glucose + H2O + 2 NAD+ <=> UDP-glucuronate + 2 NADH + 2 H+ (R00286, EC 1.1.1.22). Catalysed by UDPglucose 6-dehydrogenase: NQ527_03685, NQ527_08655.
* D-Glucose 1-phosphate <=> CDP-glucose. CTP + D-Glucose 1-phosphate <=> Diphosphate + CDP-glucose (R00956, EC 2.7.7.33). Catalysed by glucose-1-phosphate cytidylyltransferase: rfbF (NQ527_11245).

## Compounds on the reference map, across all species
UDP-glucose; UDP-N-acetyl-alpha-D-glucosamine; UDP-alpha-D-galactose; D-Fructose 6-phosphate; GDP-mannose; D-Glucose 1-phosphate; CMP-N-acetylneuraminate; UDP-glucuronate; UDP-N-acetyl-D-galactosamine; N-Acetylneuraminate; D-Mannose 6-phosphate; GDP-L-fucose; CDP-glucose; UDP-D-galacturonate; D-Mannose 1-phosphate; N-Acetyl-D-mannosamine; dTDP-4-dehydro-beta-L-rhamnose; dTDP-glucose; UDP-N-acetyl-D-mannosamine; CDP-4-dehydro-6-deoxy-D-glucose; GDP-4-dehydro-6-deoxy-D-mannose; CDP-abequose; UDP-L-iduronate; GDP-6-deoxy-D-talose; GDP-6-deoxy-D-mannose; dTDP-6-deoxy-beta-L-talose; dTDP-L-rhamnose; CDP-3,6-dideoxy-D-glucose; CDP-3,6-dideoxy-D-mannose; UDP-alpha-D-galactofuranose; dTDP-4-amino-4,6-dideoxy-D-glucose; CDP-4-dehydro-3,6-dideoxy-D-glucose; dTDP-4-amino-4,6-dideoxy-D-galactose; N-Acetyl-alpha-D-glucosamine 1-phosphate; UDP-N-acetyl-2-amino-2-deoxy-D-glucuronate; UDP-2-acetamido-4-dehydro-2,6-dideoxyglucose; UDP-2-acetamido-4-amino-2,4,6-trideoxy-alpha-D-glucose; dTDP-4-acetamido-4,6-dideoxy-D-glucose; UDP-N-acetyl-D-mannosaminouronate; dTDP-D-fucose; dTDP-4-oxo-6-deoxy-D-glucose; dTDP-3-oxo-6-deoxy-D-glucose; dTDP-3-amino-3,6-dideoxy-D-glucose; UDP-N-acetyl-D-galactosaminuronic acid; CDP-4-dehydro-3,6-dideoxy-D-glucose epimer; CDP-ascarylose; UDP-2,3-diacetamido-2,3-dideoxy-alpha-D-glucuronate; UDP-2,3-diacetamido-2,3-dideoxy-alpha-D-mannuronate; UDP-2-acetamido-2,6-dideoxy-beta-L-arabino-hexos-4-ulose; dTDP-3-amino-3,6-dideoxy-alpha-D-galactopyranose; dTDP-3-dehydro-6-deoxy-alpha-D-galactopyranose; UDP-4-amino-4,6-dideoxy-N-acetyl-beta-L-altrosamine; UDP-2,4-bis(acetamido)-2,4,6-trideoxy-beta-L-altropyranose; 2,4-Bis(acetamido)-2,4,6-trideoxy-beta-L-altropyranose; Pseudaminic acid; CMP-pseudaminic acid; dTDP-3-acetamido-3,6-dideoxy-alpha-D-galactopyranose; UDP-2-acetamido-3-amino-2,3-dideoxy-alpha-D-glucuronate; UDP-2-acetamido-2-deoxy-alpha-D-ribo-hex-3-uluronate; dTDP-4-acetamido-4,6-dideoxy-alpha-D-galactose; GDP-4-dehydro-3,6-dideoxy-alpha-D-mannose; GDP-beta-L-colitose; GDP-4-amino-4,6-dideoxy-alpha-D-mannose; GDP-4-acetamido-4,6-dideoxy-alpha-D-mannose; dTDP-alpha-D-fucofuranose; UDP-2-acetamido-2,6-dideoxy-beta-L-talose; UDP-2-acetamido-2,6-dideoxy-beta-L-lyxo-4-hexulose; UDP-N-acetyl-beta-L-fucosamine; UDP-2-acetamido-2-deoxy-alpha-D-galacturonamide; UDP-2,3-dideoxy-2-acetamido-3-acetamidino-alpha-D-mannuronic acid; UDP-2-acetamido-4-(D-alanylamino)-2,4,6-trideoxy-alpha-D-glucopyranose; UDP-2-acetamido-4-(D-alanylamino)-2,4,6-trideoxy-alpha-D-mannopyranose; 2-Acetamido-4-(D-alanylamino)-2,4,6-trideoxy-D-mannopyranose; 5-N-Acetyl-7-N-(D-alanyl)-legionaminic acid; CMP-5-N-acetyl-7-N-(D-alanyl)-legionaminic acid; UDP-2,4-diacetamido-2,4,6-trideoxy-beta-L-idose; UDP-2,4-diacetamido-2,4,6-trideoxy-beta-L-gulose; 2,4-Diacetamido-2,4,6-trideoxy-beta-L-gulose; 5,7-Diacetamido-3,5,7,9-tetradeoxy-L-glycero-D-galacto-non-2-ulosonic acid; CMP-5,7-diacetamido-3,5,7,9-tetradeoxy-L-glycero-D-galacto-non-2-ulosonic acid; dTDP-3-acetamido-3,6-dideoxy-alpha-D-glucose; UDP-2-acetamido-2,6-dideoxy-beta-L-mannose; UDP-2-acetamido-2,6-dideoxy-beta-L-glucose; UDP-2-acetamido-2,6-dideoxy-alpha-D-galactose; UDP-2-acetamido-2,6-dideoxy-alpha-D-glucose; UDP-2,6-dideoxy-2-acetamidino-beta-L-galactose; UDP-4-amino-4,6-dideoxy-N-acetyl-beta-L-idosamine; GDP-N-formyl-alpha-D-perosamine; UDP-2-acetamido-4-amino-2,4,6-trideoxy-D-galactose; UDP-2-acetamido-2-deoxy-L-altruronic acid

Name of this pathway: O-Antigen nucleotide sugar biosynthesis - Eshraghiella crossota
KEGG pathway bcro00541
Class: Metabolism > Glycan biosynthesis and metabolism

The O-antigen is a repetitive glycan polymer with a repeat unit of two to six sugar residues, and comprises the outermost and immunogenic domain of the lipopolysaccharide (map00540). Most of the sugar residues are derived from nucleotide sugars and the genes for their biosynthesis seem to be well conserved among Gram-negative bacterial species. They include UDP-sugars synthesized from Glc-1P via UDP-Glc or from GlcNAc-1P via UDP-GlcNAc, GDP-sugars synthesized from Fru-6P via GDP-Man, and dTDP-sugars and CDP-sugars synthesized from Glc-1P via dTDP-Glc and CDP-Glc, respectively. CMP-sugars are also synthesized from UDP-GlcNAc. The O-antigen nucleotide sugar biosynthesis genes often form gene clusters with glycosyltransferase genes and other processing genes such as for translocation and polymerization.

## Modules complete in this genome
* dTDP-L-Rha biosynthesis, Glc-1P => dTDP-L-Rha (M00793)

## Related pathways
* Amino sugar and nucleotide sugar metabolism
